Pathway: O-Antigen nucleotide sugar biosynthesis - Streptococcus infantarius subsp. infantarius
KEGG pathway sif00541
Organism: Streptococcus infantarius subsp. infantarius (Prokaryotes > Bacteria > Bacilli > Streptococcus)
Genes are placed on KEGG's reference pathway by orthology. The organism may not use every step.
Class: Metabolism > Glycan biosynthesis and metabolism

[dTDP-L-Rha biosynthesis, Glc-1P => dTDP-L-Rha (module M00793, complete in this genome)]
1) D-Glucose 1-phosphate => dTDP-glucose. dTTP + D-Glucose 1-phosphate <=> Diphosphate + dTDP-glucose (R02328, EC 2.7.7.24). Catalysed by glucose-1-phosphate thymidylyltransferase: rmlA (Sinf_0646).
2) dTDP-glucose => dTDP-4-oxo-6-deoxy-D-glucose. dTDP-glucose <=> dTDP-4-oxo-6-deoxy-D-glucose + H2O (R06513, EC 4.2.1.46). Catalysed by dTDP-glucose 4,6-dehydratase: rmlB (Sinf_0648).
3) dTDP-4-oxo-6-deoxy-D-glucose <=> dTDP-4-dehydro-beta-L-rhamnose (R06514, EC 5.1.3.13). Catalysed by dTDP-4-dehydrorhamnose 3,5-epimerase: rmlC (Sinf_0647).
4) dTDP-4-dehydro-beta-L-rhamnose => dTDP-L-rhamnose. dTDP-L-rhamnose + NADP+ <=> dTDP-4-dehydro-beta-L-rhamnose + NADPH + H+ (R02777, EC 1.1.1.133). Catalysed by dTDP-4-dehydrorhamnose reductase: rfbD (Sinf_0731).

[Further reactions]
  D-Glucose 1-phosphate <=> UDP-glucose. UTP + D-Glucose 1-phosphate <=> Diphosphate + UDP-glucose (R00289, EC 2.7.7.9). Catalysed by UTP--glucose-1-phosphate uridylyltransferase: galU (Sinf_1835).
  N-Acetyl-alpha-D-glucosamine 1-phosphate => UDP-N-acetyl-alpha-D-glucosamine. UTP + N-Acetyl-alpha-D-glucosamine 1-phosphate <=> Diphosphate + UDP-N-acetyl-alpha-D-glucosamine (R00416, EC 2.7.7.23). Catalysed by bifunctional UDP-N-acetylglucosamine pyrophosphorylase / glucosamine-1-phosphate N-acetyltransferase: gcaD (Sinf_1462).

[Modules complete in this genome]
  dTDP-L-Rha biosynthesis, Glc-1P => dTDP-L-Rha (M00793)
